One subsystem of EMBL GEMs Deinococcus hopiensis KR 140, a genome-scale metabolic model of Deinococcus hopiensis KR 140: 9 reactions and 6 genes.
The model file names no subsystems; reactions are grouped by the subsystem or pathway that their identifiers have in BiGG, VMH, KEGG or MetaCyc, so a group may be only a fragment of its pathway.

reaction | equation | compartment | EC | gene rule | PMID
Arginase | L-Arginine + H2O => Urea + L Ornithine | cytosol | 3.5.3.1 | WP_084048127.1 | -
Ornithine carbamoyltransferase | Carbamoyl phosphate + L Ornithine <=> L-Citrulline + H+ + Phosphate | cytosol | 2.1.3.3 | WP_084049714.1 | -
D alanyl aminopeptidase | D-Alanyl-D-alanine + H2O => 2 D-Alanine | extracellular space | 3.4.13.22 | WP_084048908.1 | -
Dihydroxy acid dehydratase  2 3 dihydroxy 3 methylpentanoate | (R)-2,3-Dihydroxy-3-methylpentanoate => H2O + R 2 Oxo 3 methylpentanoate | cytosol | - | - | -
Isoleucine dehydrogenase | H2O + L-Isoleucine + NAD+ <=> H+ + NADH + Ammonium + R 2 Oxo 3 methylpentanoate | cytosol | 1.4.1.20, 1.4.1.9 | WP_084048107.1 | -
Formimidoylglutamase | H2O + N-Formimidoyl-L-glutamate => L-Glutamate + Formamide | cytosol | 3.5.3.8 | - | -
Methylmalonate semialdehyde dehydrogenase  acylating | CoA + NAD+ + S Methylmalonate semialdehyde => CO2 + NADH + Propanoyl-CoA | cytosol | - | - | -
Phosphoribosyl AMP cyclohydrolase | H+ + H2O + 1-(5-Phosphoribosyl)-AMP => 1-(5-Phosphoribosyl)-5-[(5-phosphoribosylamino)methylideneamino]imidazole-4-carboxamide | cytosol | 3.5.4.19 | WP_084048169.1 | -
Tryptophanase  L cysteine | L-Cysteine + H2O => H+ + Hydrogen sulfide + Ammonium + Pyruvate | cytosol | 4.4.1.1, 4.4.1.28, 4.4.1.8 | WP_084048899.1 | -

Genes: WP_084048127.1, WP_084048908.1, WP_084048107.1, WP_084049714.1, WP_084048169.1, WP_084048899.1

Subsystem: Amino acids and related molecules